Pinene, camphor and geraniol degradation - Dechloromonas aquae
KEGG pathway daj00907
Organism: Dechloromonas aquae (Prokaryotes > Bacteria > Betaproteobacteria > Dechloromonas)
Derived from the reference map by orthology, which does not show that the pathway is active here.
Only part of this genome's gene assignments is listed here.
Class: Metabolism > Metabolism of terpenoids and polyketides

Reactions
* (2E)-5-Methylhexa-2,4-dienoyl-CoA => 3-Hydroxy-5-methylhex-4-enoyl-CoA. (2E)-5-Methylhexa-2,4-dienoyl-CoA + H2O <=> 3-Hydroxy-5-methylhex-4-enoyl-CoA (R08093, EC 4.2.1.17). Catalysed by 3-hydroxyacyl-CoA dehydrogenase / enoyl-CoA hydratase / 3-hydroxybutyryl-CoA epimerase: VX159_05765.
* 3-Hydroxy-5-methylhex-4-enoyl-CoA => 5-Methyl-3-oxo-4-hexenoyl-CoA. 3-Hydroxy-5-methylhex-4-enoyl-CoA + NAD+ <=> 5-Methyl-3-oxo-4-hexenoyl-CoA + NADH + H+ (R08094, EC 1.1.1.35). Catalysed by 3-hydroxyacyl-CoA dehydrogenase / enoyl-CoA hydratase / 3-hydroxybutyryl-CoA epimerase: VX159_05765.
* cis-2-Methyl-5-isopropylhexa-2,5-dienoyl-CoA => 3-Hydroxy-2,6-dimethyl-5-methylene-heptanoyl-CoA. cis-2-Methyl-5-isopropylhexa-2,5-dienoyl-CoA + H2O <=> 3-Hydroxy-2,6-dimethyl-5-methylene-heptanoyl-CoA (R06411, EC 4.2.1.17). Catalysed by 3-hydroxyacyl-CoA dehydrogenase / enoyl-CoA hydratase / 3-hydroxybutyryl-CoA epimerase: VX159_05765.
* trans-2-Methyl-5-isopropylhexa-2,5-dienoyl-CoA => 3-Hydroxy-2,6-dimethyl-5-methylene-heptanoyl-CoA. trans-2-Methyl-5-isopropylhexa-2,5-dienoyl-CoA + H2O <=> 3-Hydroxy-2,6-dimethyl-5-methylene-heptanoyl-CoA (R06412, EC 4.2.1.17). Catalysed by 3-hydroxyacyl-CoA dehydrogenase / enoyl-CoA hydratase / 3-hydroxybutyryl-CoA epimerase: VX159_05765.
